Organism: Daucus carota
Source: MapMan bin assignment (PLAZA 5.0)

Genes assigned to this bin (1):
- DCAR_003909

MapMan bin: Protein modification > lipidation > Cys-linked prenylation > type-I protein prenyltransferase heterodimer > subunit alpha
Identifier: 18.3.2.1.1
Parent bin: Protein modification > lipidation > Cys-linked prenylation > type-I protein prenyltransferase heterodimer
